A KEGG organism pathway
Organism: Cupriavidus campinensis (Prokaryotes > Bacteria > Betaproteobacteria > Cupriavidus)
Projected from a reference pathway through KEGG orthologs, so not all of it need apply to this organism.

Reactions
* 3-Oxo-OPC8-CoA => OPC6-CoA. OPC6-CoA + Acetyl-CoA <=> CoA + 3-Oxo-OPC8-CoA (R07891, EC 2.3.1.16). Catalysed by acetyl-CoA acyltransferase: M5D45_02105, M5D45_07185, M5D45_21970.
* 3-Oxo-OPC6-CoA => OPC4-CoA. OPC4-CoA + Acetyl-CoA <=> CoA + 3-Oxo-OPC6-CoA (R07895, EC 2.3.1.16). Catalysed by acetyl-CoA acyltransferase: M5D45_02105, M5D45_07185, M5D45_21970.
* 3-Oxo-OPC4-CoA => (+)-7-Isojasmonic acid CoA. (+)-7-Isojasmonic acid CoA + Acetyl-CoA <=> CoA + 3-Oxo-OPC4-CoA (R07899, EC 2.3.1.16). Catalysed by acetyl-CoA acyltransferase: M5D45_02105, M5D45_07185, M5D45_21970.

This pathway is alpha-Linolenic acid metabolism - Cupriavidus campinensis.
KEGG pathway ccam00592
Class: Metabolism > Lipid metabolism
